DTTP biosynthesis in Clostridium neonatale

Class: Pyrimidine metabolism. Proteins placed by automatic annotation (unreviewed entries).

Member: thymidylate synthase (EC 2.1.1.45). Genes: thyA (CQ394_20775, A0A2A7MB42)
  dUMP + (6R)-5,10-methylene-5,6,7,8-tetrahydrofolate = 7,8-dihydrofolate + dTMP [RHEA:12104]
